Protein ubiquitination in Paracellulophaga baltica

Class: Protein modification. Proteins placed by automatic annotation (unreviewed entries).

Other members. Genes: SAMN04487992_10896 (A0A1G7IY73)
